Menaquinone biosynthesis in Acinetobacter apis

Class: Quinol/quinone metabolism. Proteins placed by automatic annotation (unreviewed entries).

Sub-pathway: menaquinol from 1,4-dihydroxy-2-naphthoate
Step 2 of 2: demethylmenaquinone methyltransferase (EC 2.1.1.163); 2-methoxy-6-polyprenyl-1,4-benzoquinol methylase (EC 2.1.1.201). Genes: ubiE (SAMN05444584_1761, A0A217EHW4)
  a 2-demethylmenaquinol + S-adenosyl-L-methionine = a menaquinol + S-adenosyl-L-homocysteine + H(+) [RHEA:42640]
  a 2-methoxy-6-(all-trans-polyprenyl)benzene-1,4-diol + S-adenosyl-L-methionine = a 5-methoxy-2-methyl-3-(all-trans-polyprenyl)benzene-1,4-diol + S-adenosyl-L-homocysteine + H(+) [RHEA:28286]
